# Phosphotransferase system (PTS) - Aurantimicrobium sp. MWH-Uga1
KEGG pathway auw02060
Organism: Aurantimicrobium sp. MWH-Uga1 (Prokaryotes > Bacteria > Actinomycetota > Aurantimicrobium)
The steps and any description are KEGG's general ones. This genome's genes are matched to them by orthology.
Class: Environmental Information Processing > Membrane transport

The phosphoenolpyruvate (PEP)-dependent phosphotransferase system (PTS) is a major mechanism used by bacteria for uptake of carbohydrates, particularly hexoses, hexitols, and disaccharides, where the source of energy is from PEP. The PTS consists of two general components, enzyme I (EI) and histidine phosphocarrier protein (HPr), and of membrane-bound sugar specific permeases (enzymes II). Each enzyme II (EII) complex consists of one or two hydrophobic integral membrane domains (domains C and D) and two hydrophilic domains (domains A and B). EII complexes may exist as distinct proteins or as a single multidomain protein. The PTS catalyzes the uptake of carbohydrates and their conversion into their respective phosphoesters during transport. There are four successive phosphoryl transfers in the PTS. Initial autophosphorylation of EI, using PEP as a substrate, is followed by transfer of the phosphoryl group from EI to HPr. EIIA catalyzes the self-phosphoryl transfer from HPr after which the phosphoryl group is transferred to histidine or cysteine residues of EIIB. The sugar is transported through the membrane-bound EIIC and is phosphorylated by the appropriate sugar-specific EIIB.

## Interactions and regulation (reference wiring, genes placed by orthology)
- ptsI activates ptsH by phosphorylation.
- ptsH activates fruA_3/fruA_1 by phosphorylation.
- lacC_1/lacC_2 is linked to beta-D-Fructose 1,6-bisphosphate (relation type not given).

## Genes
- ptsI (AURUGA1_01309): Phosphoenolpyruvate-protein phosphotransferase [K08483; EC 2.7.3.9]
- ptsH (AURUGA1_01315): Phosphocarrier protein HPr [K02784]
- fruA_3 (AURUGA1_01314): PTS system fructose-specific EIIBC component [K02770; EC 2.7.1.202]
- fruA_1 (AURUGA1_01312): PTS system fructose-specific EIIABC component [K02768; EC 2.7.1.202]
- lacC_1 (AURUGA1_01311): Tagatose-6-phosphate kinase [K00882; EC 2.7.1.56]
- lacC_2 (AURUGA1_01387): Tagatose-6-phosphate kinase [K00882; EC 2.7.1.56]
